A KEGG organism pathway
Organism: Moschus berezovskii (Chinese forest musk deer) (Eukaryotes > Animals > Mammals > Artiodactyla)
Projected from a reference pathway through KEGG orthologs, so not all of it need apply to this organism.

[Interactions and regulation (reference wiring, genes placed by orthology)]
CRH activates CRHR1/CRHR2.
CRHR1/CRHR2 activates GNAS/129561531 [GNAS].
GNAS/129561531 [GNAS] activates ADCY1 group (ADCY1, ADCY2, ADCY3, ADCY4, ADCY5, ADCY6, ADCY7, ADCY8, ADCY9).
ADCY1 group activates 3',5'-Cyclic AMP.
3',5'-Cyclic AMP activates PRKACB/PRKACA.
PRKACB/PRKACA activates CACNA1C group (CACNA1C, CACNA1D, CACNA1F, CACNA1S).
PRKACB/PRKACA activates RAP1A/RAP1B/129541434 [RAP1A] and CREB1 group (CREB1, ATF2, ATF4, CREB3L4, CREB3L2, CREB3L1, CREB3, CREB3L3, CREB5, ATF6B, 129540547 [ATF4]) by phosphorylation.
RAP1A/RAP1B/129541434 [RAP1A] activates BRAF.
BRAF activates MAP2K1/MAP2K2 by phosphorylation.
MAP2K1/MAP2K2 activates MAPK1/MAPK3 by phosphorylation.
MAPK1/MAPK3 activates NR4A1 by phosphorylation.
NR4A1 induces expression of POMC.
CREB1 group induces expression of POMC.
The complex of MEN1 + ASH2L group (ASH2L, RBBP5, WDR5B, WDR5, KMT2A, KMT2D) induces expression of CDKN2C, CDKN2B, 129557536 [CDKN2A] and CDKN1B.
129557536 [CDKN2A] inhibits the complex of CCND1 + CDK4/CDK6.
The complex of CCND1 + CDK4/CDK6 phosphorylates RB1.
RB1 has lost its interaction with E2F1 group (E2F1, E2F2, E2F3, 129559972 [transcription factor E2F3]).
CDKN2B inhibits the complex of CCND1 + CDK4/CDK6.
CDKN2C inhibits the complex of CCND1 + CDK4/CDK6.
CDKN1B inhibits the complex of CDK2/129551017 [CDK2]/129562125 [CDK2] + CCNE1/CCNE2.
The complex of CDK2/129551017 [CDK2]/129562125 [CDK2] + CCNE1/CCNE2 phosphorylates RB1.
RASD1 has lost its interaction with GNAI3/GNAI2/GNAI1.
GNAI3/GNAI2/GNAI1 inhibits ADCY1 group.
Calcium cation activates CAMK2B group (CAMK2B, CAMK2G, CAMK2A, CAMK2D).
CAMK2B group activates RAP1A/RAP1B/129541434 [RAP1A].
2,3,7,8-Tetrachlorodibenzodioxin binds the complex of AHR + AIPL1/AIP/129552319 [AIP].
The complex of AHR + ARNT induces expression of CDKN1B.
CDKN1A inhibits the complex of CDK2/129551017 [CDK2]/129562125 [CDK2] + CCNE1/CCNE2.
USP8 activates EGFR.
EGFR indirectly activates MAPK1/MAPK3.
POMC activates the complex of MRAP + MC2R.
AGT activates AGTR1.
AGTR1 activates GNAQ/GNA11.
GNAQ/GNA11 activates PLCB3 group (PLCB3, PLCB4, PLCB1, PLCB2).
PLCB3 group activates D-myo-Inositol 1,4,5-trisphosphate.
D-myo-Inositol 1,4,5-trisphosphate activates ITPR1/ITPR2/ITPR3.
MC2R activates GNAS/129561531 [GNAS].
PRKACB/PRKACA inhibits KCNK2.
PRKACB/PRKACA activates NR5A1, NR4A1, SP1, PBX1 and CREB1 group.
NR5A1 induces expression of CYP11B2, CYP17A1/129555959 [CYP17A], STAR and NCEH1.
CREB1 group induces expression of STAR, CYP11B2, CYP17A1/129555959 [CYP17A] and NCEH1.
PBX1 induces expression of CYP11B2, CYP17A1/129555959 [CYP17A], STAR and NCEH1.
SP1 induces expression of CYP11B2, CYP17A1/129555959 [CYP17A], STAR and NCEH1.
NR4A1 induces expression of CYP11B2, CYP17A1/129555959 [CYP17A], STAR and NCEH1.
Calcium cation inhibits KCNK2.
WNT2B group (WNT2B, WNT2, WNT3, WNT3A, WNT4, WNT5B, WNT5A, WNT6, WNT7B, WNT7A, WNT8B, WNT8A, WNT9B, WNT9A, WNT10B, WNT10A, WNT11, WNT16, WNT1) activates FZD7 group (FZD7, FZD1, FZD2, FZD3, FZD4, FZD5, FZD8, FZD6, FZD10, FZD9).
FZD7 group activates DVL2/DVL3/DVL1.
DVL2/DVL3/DVL1 inhibits GSK3B.
GSK3B inhibits the complex of APC2/APC + AXIN1/AXIN2 + CTNNB1/129561134 [CTNNB1] by phosphorylation.
The complex of APC2/APC + AXIN1/AXIN2 + CTNNB1/129561134 [CTNNB1] activates TCF7 group (TCF7, TCF7L1, TCF7L2, LEF1).

[Genes]
129541051: 3 beta-hydroxysteroid dehydrogenase/Delta 5-->4-isomerase [K00070; EC 1.1.1.145, 5.3.3.1]
WNT2B (129540551): protein Wnt-2b [K00182]
WNT2 (129552418): protein Wnt-2 [K00182]
WNT3 (129544517): proto-oncogene Wnt-3 isoform X1 [K00312]
WNT3A (129559369): protein Wnt-3a [K00312]
WNT4 (129537869): protein Wnt-4 [K00408]
WNT5B (129536617): protein Wnt-5b [K00444]
WNT5A (129547940): protein Wnt-5a isoform X1 [K00444]
WNT6 (129538448): protein Wnt-6 [K00445]
CYP11B2 (129560226): cytochrome P450 11B1, mitochondrial [K00497; EC 1.14.15.4]
CYP11A1 (129550467): cholesterol side-chain cleavage enzyme, mitochondrial [K00498; EC 1.14.15.6]
CYP17A1 (129555394): steroid 17-alpha-hydroxylase/17,20 lyase-like [K00512; EC 1.14.14.19, 1.14.14.32]
129555959: LOW QUALITY PROTEIN: steroid 17-alpha-hydroxylase/17,20 lyase-like [K00512; EC 1.14.14.19, 1.14.14.32]
CYP21A2 (129543843): steroid 21-hydroxylase [K00513; EC 1.14.14.16]
WNT7B (129535866): protein Wnt-7b isoform X1 [K00572]
WNT7A (129547565): protein Wnt-7a isoform X1 [K00572]
WNT8B (129555445): protein Wnt-8b [K00714]
WNT8A (129559474): protein Wnt-8a [K00714]
WNT9B (129544516): protein Wnt-9b [K01064]
WNT9A (129559078): protein Wnt-9a [K01064]
WNT10B (129536576): protein Wnt-10b [K01357]
WNT10A (129538439): protein Wnt-10a [K01357]
WNT11 (129554693): protein Wnt-11 [K01384]
WNT16 (129552596): protein Wnt-16 [K01558]
FH (129551597): fumarate hydratase, mitochondrial [K01679; EC 4.2.1.2]
APC2 (129559054): adenomatous polyposis coli protein 2 isoform X1 [K02085]
APC (129563180): adenomatous polyposis coli protein isoform X1 [K02085]
CDK4 (129536501): cyclin-dependent kinase 4 [K02089; EC 2.7.11.22]
CDK6 (129552220): cyclin-dependent kinase 6 [K02091; EC 2.7.11.22]
CTNNB1 (129548107): catenin beta-1 [K02105]
129561134: catenin beta 1 [K02105]
AXIN1 (129545182): axin-1 isoform X1 [K02157]
CDK2 (129536910): cyclin-dependent kinase 2 isoform X1 [K02206; EC 2.7.11.22]
129551017: cyclin-dependent kinase 2-like [K02206; EC 2.7.11.22]
129562125: cyclin-dependent kinase 2-like [K02206; EC 2.7.11.22]
FZD2 (129537813): frizzled-2 [K02235]
FZD3 (129557498): frizzled-3 [K02329]
DVL2 (129542604): segment polarity protein dishevelled homolog DVL-2 isoform X1 [K02353]
DVL3 (129545265): segment polarity protein dishevelled homolog DVL-3 [K02353]
DVL1 (129551414): segment polarity protein dishevelled homolog DVL-1 isoform X1 [K02353]
FZD4 (129549073): frizzled-4 [K02354]
FZD5 (129537548): frizzled-5 [K02375]
FZD8 (129557900): frizzled-8 [K02375]
FZD6 (129560137): frizzled-6 [K02376]
FZD7 (129538169): frizzled-7 [K02432]
FZD1 (129552206): frizzled-1 [K02432]
TCF7 (129558296): transcription factor 7 isoform X1 [K02620]
FZD10 (129542780): frizzled-10 [K02842]
FZD9 (129545133): frizzled-9 [K02842]
GSK3B (129561928): glycogen synthase kinase-3 beta isoform X1 [K03083; EC 2.7.11.26]
WNT1 (129537207): proto-oncogene Wnt-1 [K03209]
AGTR1 (129546793): type-1 angiotensin II receptor [K04166]
MC2R (129549596): melanocortin 2 receptor [K04200]
PRKACB (129540637): cAMP-dependent protein kinase catalytic subunit beta isoform X1 [K04345; EC 2.7.11.11]
PRKACA (129558401): cAMP-dependent protein kinase catalytic subunit alpha isoform X1 [K04345; EC 2.7.11.11]
129541434: Ras-related protein Rap-1A [K04353]
RAP1A (129541813): ras-related protein Rap-1A [K04353]
EGFR (129548207): epidermal growth factor receptor isoform X1 [K04361; EC 2.7.10.1]
BRAF (129552712): serine/threonine-protein kinase B-raf isoform X1 [K04365; EC 2.7.11.1]
MAP2K1 (129562372): dual specificity mitogen-activated protein kinase kinase 1 isoform X1 [K04368; EC 2.7.12.2]
MAP2K2 (129558523): dual specificity mitogen-activated protein kinase kinase 2 [K04369; EC 2.7.12.2]
MAPK1 (129542485): mitogen-activated protein kinase 1 [K04371; EC 2.7.11.24]
MAPK3 (129545501): mitogen-activated protein kinase 3 [K04371; EC 2.7.11.24]
ATF4 (129536687): cyclic AMP-dependent transcription factor ATF-4 [K04374]
129540547: LOW QUALITY PROTEIN: cyclic AMP-dependent transcription factor ATF-4-like [K04374]
AXIN2 (129544790): axin-2 isoform X1 [K04385]
ATF2 (129537505): cyclic AMP-dependent transcription factor ATF-2 isoform X1 [K04450]
NR4A1 (129535747): nuclear receptor subfamily 4 group A member 1 [K04465]
TCF7L1 (129538967): transcription factor 7-like 1 [K04490]
TCF7L2 (129555340): transcription factor 7-like 2 isoform X1 [K04491]
LEF1 (129561748): lymphoid enhancer-binding factor 1 isoform X1 [K04492]
CCND1 (129548664): G1/S-specific cyclin-D1 [K04503]
CAMK2B (129552563): calcium/calmodulin-dependent protein kinase type II subunit beta isoform X1 [K04515; EC 2.7.11.17]
CAMK2G (129555700): calcium/calmodulin-dependent protein kinase type II subunit gamma isoform X1 [K04515; EC 2.7.11.17]
CAMK2A (129558512): calcium/calmodulin-dependent protein kinase type II subunit alpha [K04515; EC 2.7.11.17]
CAMK2D (129562150): calcium/calmodulin-dependent protein kinase type II subunit delta isoform X1 [K04515; EC 2.7.11.17]
CRHR1 (129544520): corticotropin releasing hormone receptor 1 [K04578]
CRHR2 (129552484): corticotropin releasing hormone receptor 2 [K04579]
GNAI3 (129541702): guanine nucleotide-binding protein G(i) subunit alpha-3 [K04630]
GNAI2 (129547858): guanine nucleotide-binding protein G(i) subunit alpha-2 [K04630]
GNAI1 (129552346): guanine nucleotide-binding protein G(i) subunit alpha-1 [K04630]
GNAS (129561499): guanine nucleotide-binding protein G(s) subunit alpha isoforms short isoform X1 [K04632]
129561531: neuroendocrine secretory protein 55 [K04632]
GNAQ (129556766): guanine nucleotide-binding protein G(q) subunit alpha [K04634]
GNA11 (129558678): guanine nucleotide-binding protein subunit alpha-11 [K04635]
SP1 (129535764): transcription factor Sp1 [K04684]
CDKN2B (129557537): cyclin-dependent kinase 4 inhibitor B [K04685]
CACNA1C (129535727): voltage-dependent L-type calcium channel subunit alpha-1C [K04850]
CACNA1D (129547932): voltage-dependent L-type calcium channel subunit alpha-1D isoform X1 [K04851]
CACNA1F (129564275): voltage-dependent L-type calcium channel subunit alpha-1F [K04853]
CACNA1G (129544256): voltage-dependent T-type calcium channel subunit alpha-1G isoform X1 [K04854]
CACNA1H (129545215): voltage-dependent T-type calcium channel subunit alpha-1H isoform X1 [K04855]
CACNA1I (129535899): voltage-dependent T-type calcium channel subunit alpha-1I [K04856]
CACNA1S (129551192): voltage-dependent L-type calcium channel subunit alpha-1S [K04857]
KCNA4 (129554048): potassium voltage-gated channel Shaker-related subfamily A member 4 [K04877]
KCNK2 (129551275): potassium channel subfamily K member 2 [K04913]
KCNK3 (129539251): potassium channel subfamily K member 3 [K04914]
ITPR1 (129548039): inositol 1,4,5-trisphosphate receptor type 1 [K04958]
ITPR2 (129536224): inositol 1,4,5-trisphosphate receptor type 2 isoform X1 [K04959]
ITPR3 (129543844): inositol 1,4,5-trisphosphate receptor type 3 isoform X1 [K04960]
POMC (129539306): pro-opiomelanocortin [K05228]
CRH (129560509): corticotropin-releasing hormone [K05256]
PLCB3 (129548814): 1-phosphatidylinositol 4,5-bisphosphate phosphodiesterase beta-3 isoform X1 [K05858; EC 3.1.4.11]
PLCB4 (129556526): 1-phosphatidylinositol 4,5-bisphosphate phosphodiesterase beta-4 isoform X1 [K05858; EC 3.1.4.11]
PLCB1 (129556560): 1-phosphatidylinositol 4,5-bisphosphate phosphodiesterase beta-1 isoform X1 [K05858; EC 3.1.4.11]
PLCB2 (129563187): 1-phosphatidylinositol 4,5-bisphosphate phosphodiesterase beta-2 isoform X1 [K05858; EC 3.1.4.11]
CREB1 (129538457): cyclic AMP-responsive element-binding protein 1 isoform X1 [K05870]
RB1 (129556262): retinoblastoma-associated protein [K06618]
E2F3 (129543202): transcription factor E2F3 isoform X1 [K06620]
129559972: LOW QUALITY PROTEIN: transcription factor E2F3-like [K06620]
129557536: cyclin-dependent kinase inhibitor 2A [K06621]
CDKN2C (129541498): cyclin-dependent kinase inhibitor 2C [K06622]
CDKN1B (129536837): cyclin-dependent kinase inhibitor 1B [K06624]
CDKN1A (129543530): cyclin-dependent kinase inhibitor 1 [K06625]
CCNE1 (129546919): G1/S-specific cyclin-E1 isoform X1 [K06626]
CCNE2 (129560436): G1/S-specific cyclin-E2 isoform X1 [K06626]
RAP1B (129537257): ras-related protein Rap-1b [K07836]
RASD1 (129537210): RAS, dexamethasone-induced Ras-related protein 1 [K07843]
ADCY1 (129552085): adenylate cyclase type 1 [K08041; EC 4.6.1.1]
ADCY2 (129553378): adenylate cyclase type 2 [K08042; EC 4.6.1.1]
ADCY3 (129539229): adenylate cyclase type 3 [K08043; EC 4.6.1.1]
ADCY4 (129562463): adenylate cyclase type 4 [K08044; EC 4.6.1.1]
ADCY5 (129536585): adenylate cyclase type 5 [K08045; EC 4.6.1.1]
ADCY6 (129535859): adenylate cyclase type 6 isoform X1 [K08046; EC 4.6.1.1]
ADCY7 (129547117): adenylate cyclase type 7 isoform X1 [K08047; EC 4.6.1.1]
ADCY8 (129560440): adenylate cyclase type 8 [K08048; EC 4.6.1.1]
ADCY9 (129545325): adenylate cyclase type 9 [K08049; EC 4.6.1.1]
NR5A1 (129539550): steroidogenic factor 1 [K08560]
CREB5 (129552502): cyclic AMP-responsive element-binding protein 5 isoform X1 [K09047]
CREB3L4 (129540564): cyclic AMP-responsive element-binding protein 3-like protein 4 isoform X1 [K09048]
CREB3L2 (129552685): cyclic AMP-responsive element-binding protein 3-like protein 2 isoform X1 [K09048]
CREB3L1 (129554794): cyclic AMP-responsive element-binding protein 3-like protein 1 isoform X1 [K09048]
CREB3 (129556793): cyclic AMP-responsive element-binding protein 3 isoform X1 [K09048]
CREB3L3 (129559023): cyclic AMP-responsive element-binding protein 3-like protein 3 [K09048]
ATF6B (129543841): cyclic AMP-dependent transcription factor ATF-6 beta [K09049]
AHR (129552282): aryl hydrocarbon receptor [K09093]
ARNT (129540298): aryl hydrocarbon receptor nuclear translocator [K09097]
KMT2A (129554385): histone-lysine N-methyltransferase 2A isoform X1 [K09186; EC 2.1.1.354]
KMT2D (129536737): histone-lysine N-methyltransferase 2D isoform X1 [K09187; EC 2.1.1.354]
PBX1 (129541686): pre-B-cell leukemia transcription factor 1 isoform X1 [K09355]
E2F2 (129538357): transcription factor E2F2 isoform X1 [K09389]
AGT (129555920): angiotensinogen isoform X1 [K09821]
USP8 (129563606): ubiquitin carboxyl-terminal hydrolase 8 isoform X1 [K11839; EC 3.4.19.12]
LDLR (129558071): low-density lipoprotein receptor isoform X1 [K12473]
PDE11A (129538386): dual 3',5'-cyclic-AMP and -GMP phosphodiesterase 11A [K13298; EC 3.1.4.17, 3.1.4.35]
SCARB1 (129542253): scavenger receptor class B member 1 isoform X1 [K13885]
NCEH1 (129545541): neutral cholesterol ester hydrolase 1 [K14349; EC 3.1.1.-]
RBBP5 (129551764): COMPASS component SWD1 [K14961]
WDR5B (129535285): COMPASS component SWD3 [K14963]
WDR5 (129539239): COMPASS component SWD3 [K14963]
ASH2L (129549399): Set1/Ash2 histone methyltransferase complex subunit ASH2 [K14964]
MEN1 (129548801): menin [K14970]
ORAI1 (129542715): calcium release-activated calcium channel protein 1 isoform X1 [K16056]
STAR (129549401): steroidogenic acute regulatory protein, mitochondrial [K16931]
E2F1 (129562499): transcription factor E2F1 [K17454]
AIPL1 (129537040): AH receptor-interacting protein [K17767]
AIP (129548689): AH receptor-interacting protein [K17767]
129552319: AH receptor-interacting protein [K17767]
PDE8A (129550323): high affinity cAMP-specific and IBMX-insensitive 3',5'-cyclic phosphodiesterase 8A isoform X1 [K18437; EC 3.1.4.53]
PDE8B (129563139): high affinity cAMP-specific and IBMX-insensitive 3',5'-cyclic phosphodiesterase 8B isoform X1 [K18437; EC 3.1.4.53]
MRAP (129550085): melanocortin-2 receptor accessory protein [K22398]
ARMC5 (129545569): armadillo repeat-containing protein 5 [K22499]

The pathway described above: Cushing syndrome - Moschus berezovskii (Chinese forest musk deer)
KEGG pathway mbez04934
Class: Human Diseases > Endocrine and metabolic disease

Cushing syndrome (CS) is a rare disorder resulting from prolonged exposure to excess glucocorticoids via exogenous and endogenous sources. The typical clinical features of CS are related to hypercortisolism and include accumulation of central fat, moon facies, neuromuscular weakness, osteoporosis or bone fractures, metabolic complications, and mood changes. Traditionally, endogenous CS is classified as adrenocorticotropic hormone (ACTH)-dependent (about 80%) or ACTH- independent (about 20%). Among ACTH-dependent forms, pituitary corticotroph adenoma (Cushing's disease) is most common. Most pituitary tumors are sporadic, resulting from monoclonal expansion of a single mutated cell. Recently recurrent activating somatic driver mutations in the ubiquitin-specific protease 8 gene (USP8) were identified in almost half of corticotroph adenoma. Germline mutations in MEN1 (encoding menin), AIP (encoding aryl-hydrocarbon receptor-interacting protein), PRKAR1A (encoding cAMP-dependent protein kinase type I alpha regulatory subunit) and CDKN1B (encoding cyclin-dependent kinase inhibitor 1B; also known as p27 Kip1) have been identified in familial forms of pituitary adenomas. However, the frequency of familial pituitary adenomas is less than 5% in patients with pituitary adenomas. Among ACTH-independent CS, adrenal adenoma is most common. Rare adrenal causes of CS include primary bilateral macronodular adrenal hyperplasia (BMAH) or primary pigmented nodular adrenocortical disease (PPNAD).
